One subsystem of KBase model GCF_000300255.2, a genome-scale metabolic model of Candidatus Methanomethylophilus alvi Mx1201: 3 reactions and 3 genes.
The model file names no subsystems; reactions are grouped by the subsystem or pathway that their identifiers have in BiGG, VMH, KEGG or MetaCyc, so a group may be only a fragment of its pathway.

1. L-cysteinylglycine dipeptidase, EC 3.4.11.1, 3.4.11.2, 3.4.11.23
   H2O + Cys-Gly <-> Glycine + L-Cysteine  (cytosol)
   Genes: map or MMALV_RS07400

2. glutathione gamma-glutamylaminopeptidase, EC 2.3.2.2, 3.4.19.13
   L-Glutamate + Cys-Gly -> H2O + GSH  (cytosol)

3. Glutathione:hydrogen-peroxide oxidoreductase, EC 1.11.1.9
   H2O2 + 2 GSH -> 2 H2O + Oxidized glutathione  (cytosol)
   Genes: MMALV_RS00015

Subsystem: Glutathione metabolism